MapMan bin: protein > synthesis > ribosomal protein > prokaryotic > unknown organellar > 50S subunit > L20
Species: Chlamydomonas reinhardtii
Database: MapMan bin assignment (MapMan 3, JGI v5.5)
Identifier: 29.2.1.1.3.2.20
Parent bin: protein > synthesis > ribosomal protein > prokaryotic > unknown organellar > 50S subunit

Genes assigned to this bin (1):
- CHLRE_01g052350v5 (uncharacterized protein)
